A KEGG organism pathway
Organism: Pseudodesulfovibrio indicus (Prokaryotes > Bacteria > Thermodesulfobacteriota > Pseudodesulfovibrio)
The steps and any description are KEGG's general ones. This genome's genes are matched to them by orthology.
Only part of this genome's gene assignments is listed here.

Genes:
* AWY79_04440: molecular chaperone HtpG [K04079]
* AWY79_09585: hypothetical protein [K13993]

Name of this pathway: Protein processing in endoplasmic reticulum - Pseudodesulfovibrio indicus
KEGG pathway dej04141
Class: Genetic Information Processing > Folding, sorting and degradation

The endoplasmic reticulum (ER) is a subcellular organelle where proteins are folded with the help of lumenal chaperones. Newly synthesized peptides enter the ER via the sec61 pore and are glycosylated. Correctly folded proteins are packaged into transport vesicles that shuttle them to the Golgi complex. Misfolded proteins are retained within the ER lumen in complex with molecular chaperones. Proteins that are terminally misfolded bind to BiP and are directed toward degradation through the proteasome in a process called ER-associated degradation (ERAD). Accumulation of misfolded proteins in the ER causes ER stress and activates a signaling pathway called the unfolded protein response (UPR). In certain severe situations, however, the protective mechanisms activated by the UPR are not sufficient to restore normal ER function and cells die by apoptosis.
